One subsystem of AGORA2 Candidatus Dorea massiliensis AP6, a genome-scale metabolic model of Candidatus Dorea massiliensis AP6, version 2.01: 5 reactions and 9 genes.

1. fumarate reductase, EC 1.3.99.1
   2-Demethylmenaquinol 8 + Fumarate -> 2-Demethylmenaquinone 8 + Succinate  (cytosol)

2. fumarate reductase, EC 1.3.99.1
   Fumarate + Ubiquinol-8 -> Ubiquinone-8 + Succinate  (cytosol)

3. Fumarase, EC 4.2.1.2
   Fumarate + H2O <-> L-malate  (cytosol)
   Genes: BN347_RS15770

4. 2-oxoglutarate synthase (rev), EC 1.2.7.3
   CO2 + Reduced ferredoxin + Succinyl-CoA <-> 2-Oxoglutarate + CoA + Oxidized ferredoxin + H+  (cytosol)
   Genes: (BN347_RS13175 or BN347_RS07565) or BN347_RS07575 or (BN347_RS13165 or BN347_RS07570) or (BN347_RS13180 or BN347_RS07560)

5. phosphoenolpyruvate carboxykinase, EC 4.1.1.49
   ATP + Oxaloacetate <-> ADP + CO2 + Phosphoenolpyruvate  (cytosol)
   Genes: BN347_RS01535

Genes: BN347_RS15770, BN347_RS13175, BN347_RS07565, BN347_RS07575, BN347_RS13165, BN347_RS07570, BN347_RS13180, BN347_RS07560, BN347_RS01535

Subsystem: Citric acid cycle